Campylobacter fetus subsp. fetus M20-04752-1B

Carbohydrate-active enzymes of this genome, by CAZy family (locus or protein name [GenBank protein]).
Taxonomy ID: 32019
Lineage: cellular organisms; Bacteria; Pseudomonadati; Campylobacterota; Epsilonproteobacteria; Campylobacterales; Campylobacteraceae; Campylobacter; Campylobacter fetus
Glycoside Hydrolases (GH) in 5 proteins; GlycosylTransferases (GT) in 29 proteins; Carbohydrate Esterases (CE) in 1 proteins

GH3
  NL684_03790 [WNY78934.1]
GH23
  NL684_06130 [WNY77663.1]
  NL684_00545 [WNY78342.1]
GH73
  NL684_09020 [WNY78192.1]
GH108
  NL684_05965 [WNY77632.1]
GT2
  NL684_04400 [WNY79047.1]
  NL684_07145 [WNY77845.1]
  NL684_07085 [WNY77835.1]
  NL684_08190 [WNY78046.1]
GT4
  NL684_07070 [WNY77832.1]
  NL684_07165 [WNY77849.1]
  NL684_07060 [WNY77830.1]
  NL684_07190 [WNY77854.1]
  NL684_07050 (PglA) [WNY77828.1]
  NL684_02500 [WNY78705.1]
  NL684_08230 [WNY78054.1]
  NL684_07065 [WNY77831.1]
  NL684_02505 [WNY78706.1]
  NL684_08210 [WNY78050.1]
  NL684_07175 [WNY77851.1]
  NL684_02525 [WNY78710.1]
GT9
  NL684_07195 (WaaF) [WNY77855.1]
  NL684_07150 (RfaQ) [WNY77846.1]
  NL684_07170 [WNY77850.1]
  NL684_07135 (WaaC) [WNY77843.1]
GT19
  NL684_01655 (LpxB) [WNY78549.1]
GT28
  NL684_04150 [WNY79002.1]
GT30
  NL684_05145 (WaaA) [WNY77479.1]
GT51
  NL684_05090 [WNY77469.1]
GT66
  NL684_07055 [WNY77829.1]
GT119
  NL684_04145 [WNY79001.1]
  NL684_06280 [WNY77693.1]
GTnc
  NL684_07180 [WNY77852.1]
  NL684_08060 [WNY78020.1]
CE11
  NL684_07630 (LpxC) [WNY77936.1]